Pectin degradation in Alkalicoccus daliensis

Class: Glycan metabolism. Proteins placed by automatic annotation (unreviewed entries).

Sub-pathway: 2-dehydro-3-deoxy-D-gluconate from pectin
Step 4 of 5: 5-dehydro-4-deoxy-D-glucuronate isomerase (EC 5.3.1.17). Genes: kduI (SAMN04488053_104139, A0A1H0F0G8)
  5-dehydro-4-deoxy-D-glucuronate = 3-deoxy-D-glycero-2,5-hexodiulosonate [RHEA:23896]
